# Tryptophan metabolism - Mycolicibacterium senegalense
KEGG pathway msen00380
Organism: Mycolicibacterium senegalense (Prokaryotes > Bacteria > Actinomycetota > Mycolicibacterium)
The steps and any description are KEGG's general ones. This genome's genes are matched to them by orthology.
Class: Metabolism > Amino acid metabolism

[Reactions]
* 2-Amino-3-carboxymuconate semialdehyde => 2-Aminomuconate semialdehyde. 2-Amino-3-carboxymuconate semialdehyde <=> 2-Aminomuconate semialdehyde + CO2 (R04323, EC 4.1.1.45). Catalysed by aminocarboxymuconate-semialdehyde decarboxylase: K3U95_16180.
* 3-Hydroxyanthranilate => Cinnavalininate. 2 3-Hydroxyanthranilate + 4 Oxygen <=> Cinnavalininate + 2 Superoxide + 2 Hydrogen peroxide + 2 H+ (R02670, EC 1.11.1.21, 1.11.1.6). Catalysed by catalase: K3U95_11590, K3U95_02240, K3U95_07255; catalase-peroxidase: katG (K3U95_13205), katG (K3U95_27455).
* Indole-3-acetaldehyde => Indole-3-acetate. Indole-3-acetaldehyde + NAD+ + H2O <=> Indole-3-acetate + NADH + H+ (R02678, EC 1.2.1.3). Catalysed by aldehyde dehydrogenase (NAD+): K3U95_09405, K3U95_09455, K3U95_11000, K3U95_11480, K3U95_17805, K3U95_19065, K3U95_24715, K3U95_01350, K3U95_01425.
* (Indol-3-yl)acetamide => Indole-3-acetate. (Indol-3-yl)acetamide + H2O <=> Indole-3-acetate + Ammonia (R03096, EC 3.5.1.4). Catalysed by amidase: K3U95_13485, K3U95_16525, K3U95_17900, K3U95_01895, K3U95_06630.
* 3-Hydroxykynurenamine => 4,8-Dihydroxyquinoline. 3-Hydroxykynurenamine + Oxygen <=> 4,8-Dihydroxyquinoline + Ammonia + Hydrogen peroxide (R04907, EC 1.4.3.4). Catalysed by monoamine oxidase: K3U95_13005, K3U95_14325, K3U95_19890.
* 2-Oxoadipate => Glutaryl-CoA. 2-Oxoadipate + CoA + NAD+ <=> Glutaryl-CoA + CO2 + NADH + H+ (R01933, EC 1.2.1.-). Catalysed by dihydrolipoyl dehydrogenase: lpdA (K3U95_04480).
* Glutaryl-CoA => Crotonoyl-CoA. Glutaryl-CoA + Electron-transferring flavoprotein <=> Crotonoyl-CoA + Reduced electron-transferring flavoprotein + CO2 (R02488, EC 1.3.8.6). Catalysed by glutaryl-CoA dehydrogenase: K3U95_06990.
* Crotonoyl-CoA => (S)-3-Hydroxybutanoyl-CoA. (S)-3-Hydroxybutanoyl-CoA <=> Crotonoyl-CoA + H2O (R03026, EC 4.2.1.17). Catalysed by enoyl-CoA hydratase: K3U95_22080, K3U95_09795, K3U95_11945, K3U95_18560; 3-hydroxyacyl-CoA dehydrogenase / enoyl-CoA hydratase / 3-hydroxybutyryl-CoA epimerase: K3U95_24110.
* (S)-3-Hydroxybutanoyl-CoA => Acetoacetyl-CoA. (S)-3-Hydroxybutanoyl-CoA + NAD+ <=> Acetoacetyl-CoA + NADH + H+ (R01975, EC 1.1.1.35). Catalysed by 3-hydroxyacyl-CoA dehydrogenase / enoyl-CoA hydratase / 3-hydroxybutyryl-CoA epimerase: K3U95_24110.
* Acetoacetyl-CoA => Acetyl-CoA. 2 Acetyl-CoA <=> CoA + Acetoacetyl-CoA (R00238, EC 2.3.1.9). Catalysed by acetyl-CoA C-acetyltransferase: K3U95_08680, K3U95_13865, K3U95_19175, K3U95_19240, K3U95_22060, K3U95_23085, K3U95_24115, K3U95_25025, K3U95_25230, K3U95_25315, K3U95_01555.
* 5-Hydroxykynurenamine => 4,6-Dihydroxyquinoline. 5-Hydroxykynurenamine + H2O + Oxygen <=> 4,6-Dihydroxyquinoline + Ammonia + Hydrogen peroxide + H2O (R04908, EC 1.4.3.4). Catalysed by monoamine oxidase: K3U95_13005, K3U95_14325, K3U95_19890.
* Serotonin => 5-Hydroxyindoleacetaldehyde. Serotonin + H2O + Oxygen <=> 5-Hydroxyindoleacetaldehyde + Ammonia + Hydrogen peroxide (R02908, EC 1.4.3.4). Catalysed by monoamine oxidase: K3U95_13005, K3U95_14325, K3U95_19890.
* 5-Hydroxyindoleacetaldehyde => 5-Hydroxyindoleacetate. 5-Hydroxyindoleacetaldehyde + NAD+ + H2O <=> 5-Hydroxyindoleacetate + H+ + NADH (R04903, EC 1.2.1.3). Catalysed by aldehyde dehydrogenase (NAD+): K3U95_09405, K3U95_09455, K3U95_11000, K3U95_11480, K3U95_17805, K3U95_19065, K3U95_24715, K3U95_01350, K3U95_01425.
* Tryptamine => Indole-3-acetaldehyde. Tryptamine + H2O + Oxygen <=> Indole-3-acetaldehyde + Ammonia + Hydrogen peroxide (R02173, EC 1.4.3.4). Catalysed by monoamine oxidase: K3U95_13005, K3U95_14325, K3U95_19890.
